Phenylalanine metabolism - Bubalus bubalis (water buffalo)
KEGG pathway bbub00360
Organism: Bubalus bubalis (water buffalo) (Eukaryotes > Animals > Mammals > Artiodactyla)
Projected from a reference pathway through KEGG orthologs, so not all of it need apply to this organism.
Class: Metabolism > Amino acid metabolism

## Reactions
Phenylacetyl-CoA => Phenylacetylglycine. Phenylacetyl-CoA + Glycine <=> Phenylacetylglycine + CoA (R05841, EC 2.3.1.192). Catalysed by glycine N-phenylacetyltransferase: 123329683, 123464552.
Phenylpyruvate <=> L-Phenylalanine. L-Phenylalanine + 2-Oxoglutarate <=> Phenylpyruvate + L-Glutamate (R00694, EC 2.6.1.1, 2.6.1.5). Catalysed by tyrosine aminotransferase: TAT (102410958); aspartate aminotransferase, cytoplasmic: GOT1 (102403169), GOT1L1 (102410683); aspartate aminotransferase, mitochondrial: GOT2 (102398657).
Phenylpyruvate => 2-Hydroxyphenylacetate. Phenylpyruvate + Oxygen <=> 2-Hydroxyphenylacetate + CO2 (R01372, EC 1.13.11.27). Catalysed by 4-hydroxyphenylpyruvate dioxygenase: HPD (102400700).
Phenylacetaldehyde <=> Phenylacetic acid. Phenylacetaldehyde + NAD+ + H2O <=> Phenylacetic acid + NADH + H+ (R02536, EC 1.2.1.5). Catalysed by aldehyde dehydrogenase (NAD(P)+): 102395921, ALDH3B1 (102396234), ALDH3A1 (102398004).
Phenylacetaldehyde <=> Phenylacetic acid. Phenylacetaldehyde + NADP+ + H2O <=> Phenylacetic acid + NADPH + H+ (R02537, EC 1.2.1.5). Catalysed by aldehyde dehydrogenase (NAD(P)+): 102395921, ALDH3B1, ALDH3A1.
Phenylpyruvate <=> 2-Hydroxy-3-phenylpropenoate (R01378, EC 5.3.2.1). Catalysed by phenylpyruvate tautomerase: MIF (102403512).
L-Phenylalanine => Phenylpyruvate. L-Phenylalanine + H2O + Oxygen <=> Phenylpyruvate + Ammonia + Hydrogen peroxide (R00689, EC 1.4.3.2). Catalysed by L-amino-acid oxidase: 102390358, IL4I1 (102390534).
L-Phenylalanine => Phenethylamine. L-Phenylalanine <=> Phenethylamine + CO2 (R00699, EC 4.1.1.28). Catalysed by aromatic-L-amino-acid/L-tryptophan decarboxylase: DDC (102405051).
Phenethylamine <=> Phenylacetaldehyde. Phenethylamine + Oxygen + H2O <=> Phenylacetaldehyde + Ammonia + Hydrogen peroxide (R02613, EC 1.4.3.21, 1.4.3.4). Catalysed by monoamine oxidase: MAOA (102404714), MAOB (102405347); primary-amine oxidase: 102402256, 102399859, 102402572, AOC2 (102403974).
L-Phenylalanine => L-Tyrosine. Tetrahydrobiopterin + L-Phenylalanine + Oxygen <=> Dihydrobiopterin + L-Tyrosine + H2O (R01795, EC 1.14.16.1). Catalysed by phenylalanine-4-hydroxylase: PAH (102394675).

## Compounds on the reference map, across all species
Pyruvate; Acetyl-CoA; Succinate; L-Phenylalanine; L-Tyrosine; Acetaldehyde; Succinyl-CoA; Fumarate; Phenylpyruvate; trans-Cinnamate; Benzoyl-CoA; Phenylacetyl-CoA; 2-Hydroxy-2,4-pentadienoate; Phenylacetaldehyde; 4-Hydroxyphenylacetate; 3-(2-Hydroxyphenyl)propanoate; trans-2-Hydroxycinnamate; alpha-Oxo-benzeneacetic acid; 3-Oxoadipyl-CoA; D-Phenylalanine; 2-Phenylacetamide; 2-Hydroxy-3-phenylpropenoate; N-Acetyl-L-phenylalanine; 4-Hydroxy-2-oxopentanoate; 3-(2,3-Dihydroxyphenyl)propanoate; Phenylacetylglutamine; 2-Hydroxy-6-oxonona-2,4-diene-1,9-dioate; Phenethylamine; 3-Hydroxyphenylacetate; Phenylacetylglycine; Phenyllactate; Phenylpropanoate; 2-Hydroxyphenylacetate; Phenylethyl alcohol; 2,6-Dihydroxyphenylacetate; Phenylacetic acid; 3-(3-Hydroxyphenyl)propanoic acid; cis-3-(Carboxy-ethyl)-3,5-cyclo-hexadiene-1,2-diol; trans-3-Hydroxycinnamate; cis-3-(3-Carboxyethenyl)-3,5-cyclohexadiene-1,2-diol; trans-2,3-Dihydroxycinnamate; 2-Hydroxy-6-ketononatrienedioate; 5-Carboxy-2-pentenoyl-CoA; (3S)-3-Hydroxyadipyl-CoA; Phenylglyoxylyl-CoA; 3-Oxo-5,6-dehydrosuberyl-CoA; 3-Oxo-5,6-dehydrosuberyl-CoA semialdehyde; 2-Oxepin-2(3H)-ylideneacetyl-CoA; 2-(1,2-Epoxy-1,2-dihydrophenyl)acetyl-CoA

## Related pathways
Glycolysis / Gluconeogenesis; Citrate cycle (TCA cycle); Tyrosine metabolism; Phenylalanine, tyrosine and tryptophan biosynthesis
